Pathway: Various types of N-glycan biosynthesis - Mus caroli (Ryukyu mouse)
KEGG pathway mcal00513
Organism: Mus caroli (Ryukyu mouse) (Eukaryotes > Animals > Mammals > Rodents)
Genes are placed on KEGG's reference pathway by orthology. The organism may not use every step.
Class: Metabolism > Glycan biosynthesis and metabolism

Reactions:
(Glc)3 (GlcNAc)2 (Man)9 (PP-Dol)1 + Protein asparagine => Dolichyl diphosphate + (Glc)3 (GlcNAc)2 (Man)9 (Asn)1. Protein asparagine + G00008 <=> Dolichyl diphosphate + G00009 (R05976, EC 2.4.99.18). Catalysed by dolichyl-diphosphooligosaccharide---protein glycosyltransferase: Stt3a (110301133), Stt3b (110301138); dolichyl-diphosphooligosaccharide---protein glycosyltransferase subunit 1 (ribophorin I): Rpn1 (110296366); dolichyl-diphosphooligosaccharide---protein glycosyltransferase subunit 2 (ribophorin II): Rpn2 (110290419); dolichyl-diphosphooligosaccharide---protein glycosyltransferase subunit DAD1/OST2: Dad1 (110309356); dolichyl-diphosphooligosaccharide---protein glycosyltransferase subunit DDOST/WBP1: Ddost (110293121); dolichyl-diphosphooligosaccharide---protein glycosyltransferase subunit MAGT1/TUSC3: Magt1 (110286615), Tusc3 (110300212); oligosaccharyltransferase complex subunit OSTC: Ostc (110291203); transmembrane protein 258: Tmem258 (110285843).
(GlcNAc)2 (Man)9 (Asn)1 => (GlcNAc)2 (Man)8 (Asn)1. H2O + G00011 <=> D-Mannose + G10694 (R06722, EC 3.2.1.209). Catalysed by endoplasmic reticulum Man9GlcNAc2 1,2-alpha-mannosidase: Man1b1 (110289782).
(GlcNAc)2 (Man)8 (Asn)1 => (GlcNAc)2 (Man)5 (Asn)1. G10694 + 3 H2O <=> G00012 + 3 D-Mannose (R12479, EC 3.2.1.113). Catalysed by mannosyl-oligosaccharide alpha-1,2-mannosidase: Man1a1 (110302882), Man1c1 (110292777), Man1a2 (110290797).
(GlcNAc)2 (Man)5 (Asn)1 => (GlcNAc)3 (Man)5 (Asn)1. UDP-N-acetyl-D-glucosamine + G00012 <=> UDP + G00013 (R05983, EC 2.4.1.101). Catalysed by alpha-1,3-mannosyl-glycoprotein beta-1,2-N-acetylglucosaminyltransferase: Mgat1 (110305339).
(GlcNAc)3 (Man)5 (Asn)1 => (GlcNAc)3 (Man)3 (Asn)1. G00013 + 2 H2O <=> G00014 + 2 alpha-D-Mannose (R05984, EC 3.2.1.114). Catalysed by alpha-mannosidase II: Man2a1 (110312160), 110302683, Man2a2 (110298418).
(GlcNAc)3 (Man)3 (Asn)1 => (GlcNAc)4 (Man)3 (Asn)1. UDP-N-acetyl-D-glucosamine + G00014 <=> UDP + G00015 (R05985, EC 2.4.1.143). Catalysed by alpha-1,6-mannosyl-glycoprotein beta-1,2-N-acetylglucosaminyltransferase: Mgat2 (110306694).
(GlcNAc)4 (Man)3 (Asn)1 => Core fucose. GDP-L-fucose + G00015 <=> GDP + Core fucose (R05988, EC 2.4.1.68). Catalysed by glycoprotein 6-alpha-L-fucosyltransferase: Fut8 (110306713).
Core fucose => (Gal)2 (GlcNAc)4 (LFuc)1 (Man)3 (Asn)1. 2 UDP-D-galactose + Core fucose <=> 2 UDP + G00017 (R05989, EC 2.4.1.38). Catalysed by beta-1,4-galactosyltransferase 1: B4galt1 (110292819); beta-1,4-galactosyltransferase 2: B4galt2 (110292610); beta-1,4-galactosyltransferase 3: B4galt3 (110300448).
(GlcNAc)3 (Man)3 (Asn)1 => (GlcNAc)3 (LFuc)1 (Man)3 (Asn)1. GDP-L-fucose + G00014 <=> GDP + G10770 (R09319, EC 2.4.1.68). Catalysed by glycoprotein 6-alpha-L-fucosyltransferase: Fut8.
(Gal)1 (GlcNAc)3 (LFuc)1 (Man)3 (Asn)1 => (Gal)1 (GlcNAc)2 (LFuc)1 (Man)3 (Asn)1. G13057 + H2O <=> N-Acetyl-D-glucosamine + G13058 (R09323, EC 3.2.1.52). Catalysed by hexosaminidase: Hexd (110304825).
UDP-N-acetyl-D-glucosamine + N-Acetyl-D-glucosaminyldiphosphodolichol <=> UDP + N,N'-Chitobiosyldiphosphodolichol (R05970, EC 2.4.1.141). Catalysed by beta-1,4-N-acetylglucosaminyltransferase: Alg13 (110286973), 110291630; beta-1,4-N-acetylglucosaminyltransferase: Alg14 (110291507).
GDP-D-mannose + N,N'-Chitobiosyldiphosphodolichol <=> GDP + G00003 (R05972, EC 2.4.1.142). Catalysed by beta-1,4-mannosyltransferase: Alg1 (110311450).
GDP-D-mannose + G00003 <=> GDP + G00004 (R05973, EC 2.4.1.132). Catalysed by alpha-1,3/alpha-1,6-mannosyltransferase: Alg2 (110292619).
UDP-N-acetyl-D-glucosamine + G00015 <=> UDP + G00020 (R05987, EC 2.4.1.145). Catalysed by alpha-1,3-mannosylglycoprotein beta-1,4-N-acetylglucosaminyltransferase A/B: Mgat4d (110300042), Mgat4a (110291666), Mgat4b (110305528).
G00005 + GDP-D-mannose <=> G10526 + GDP (R06127, EC 2.4.1.131). Catalysed by alpha-1,2-mannosyltransferase: Alg11 (110300496).
G10526 + GDP-D-mannose <=> G00006 + GDP (R06128, EC 2.4.1.131). Catalysed by alpha-1,2-mannosyltransferase: Alg11.
GDP-D-mannose + G00004 <=> GDP + G00005 (R06238, EC 2.4.1.257). Catalysed by alpha-1,3/alpha-1,6-mannosyltransferase: Alg2.
Dolichyl phosphate D-mannose + G00006 <=> Dolichyl phosphate + G10595 (R06258, EC 2.4.1.258). Catalysed by alpha-1,3-mannosyltransferase: Alg3 (110311374).
Dolichyl phosphate D-mannose + G10596 <=> Dolichyl phosphate + G10597 (R06260, EC 2.4.1.260). Catalysed by alpha-1,6-mannosyltransferase: Alg12 (110310083).
Dolichyl phosphate D-mannose + G10597 <=> Dolichyl phosphate + G00007 (R06261, EC 2.4.1.261). Catalysed by alpha-1,2-mannosyltransferase: Alg9 (110301973).

Interactions and regulation (reference wiring, genes placed by orthology):
Man1b1 is linked to Man1a1/Man1c1/Man1a2 (relation type not given).
Man1a1/Man1c1/Man1a2 is linked to Mgat1 (relation type not given).
Mgat1 is linked to Man2a1/Man2a2/110302683 [MAN2] (relation type not given).
Man2a1/Man2a2/110302683 [MAN2] is linked to Mgat2 (relation type not given).

Other genes on the map:
Hexb (110307867): beta-hexosaminidase subunit beta [K12373; EC 3.2.1.52]
Hexa (110301320): beta-hexosaminidase subunit alpha [K12373; EC 3.2.1.52]
Mgat4c (110303902): alpha-1,3-mannosyl-glycoprotein 4-beta-N-acetylglucosaminyltransferase C [K13748; EC 2.4.1.201, 2.4.1.145]
St3gal3 (110293535): CMP-N-acetylneuraminate-beta-1,4-galactoside alpha-2,3-sialyltransferase isoform X1 [K00781; EC 2.4.3.6]
B4galnt3 (110296670): beta-1,4-N-acetylgalactosaminyltransferase 3 [K09656; EC 2.4.1.244]
B4galnt4 (110297886): N-acetyl-beta-glucosaminyl-glycoprotein 4-beta-N-acetylgalactosaminyltransferase 1 isoform X2 [K09657; EC 2.4.1.244]
Chst8 (110298991): carbohydrate sulfotransferase 8 [K09672; EC 2.8.2.-]
Chst9 (110284948): carbohydrate sulfotransferase 9 [K09673; EC 2.8.2.-]

Compounds on the reference map, across all species:
(GlcNAc)2 (Man)9 (Asn)1; (GlcNAc)2 (Man)5 (Asn)1; (GlcNAc)3 (Man)5 (Asn)1; (GlcNAc)3 (Man)3 (Asn)1; (GlcNAc)4 (Man)3 (Asn)1; Core fucose; (Gal)2 (GlcNAc)4 (LFuc)1 (Man)3 (Asn)1; (GlcNAc)4 (Man)3 (Xyl)1 (Asn)1; (GlcNAc)2 (Man)9 (Asn)1; (GlcNAc)3 (LFuc)2 (Man)3; (GlcNAc)2 (LFuc)1 (Man)3 (Xyl)1 (Asn)1; (GlcNAc)2 (Man)8 (Asn)1; (Gal)2 (GlcNAc)4 (LFuc)1 (Man)3 (Neu5Ac)2 (Asn)1; (GlcNAc)3 (LFuc)1 (Man)3 (Asn)1; (GlcNAc)2 (Man)10 (Asn)1; (GlcNAc)2 (LFuc)2 (Man)3 (Asn)1; (GalNAc)2 (GlcNAc)4 (LFuc)1 (Man)3 (Asn)1; (GlcNAc)2 (Man)13 (Asn)1; (GalNAc)2 (GlcNAc)4 (LFuc)1 (Man)3 (S)2 (Asn)1; (Gal)2 (GlcNAc)4 (LFuc)3 (Man)3 (Xyl)1 (Asn)1; (GlcNAc)2 (Man)15 (Asn)1; (GlcNAc)2 (Man)15 (Asn)1; (GlcNAc)2 (Man)19 (Asn)1; (GlcNAc)2 (Man)23 (Asn)1; (GlcNAc)2 (Man)24 (P)1 (Asn)1; (GlcNAc)2 (Man)31 (P)1 (Asn)1; (Gal)2 (GlcNAc)4 (LFuc)1 (Man)3 (Xyl)1 (Asn)1; (GlcNAc)4 (LFuc)1 (Man)3 (Xyl)1 (Asn)1; (Gal)1 (GlcNAc)3 (LFuc)1 (Man)3 (Asn)1; (Gal)1 (GlcNAc)2 (LFuc)1 (Man)3 (Asn)1; (Gal)1 (GlcNAc)2 (LFuc)2 (Man)3 (Asn)1

Modules complete in this genome:
N-glycosylation by oligosaccharyltransferase (M00072)

Related pathways:
N-Glycan biosynthesis
